Organism: Deferribacter autotrophicus. Proteins placed by automatic annotation (unreviewed entries).

Member: glycerol-3-phosphate dehydrogenase [NAD(P)(+)] (EC 1.1.1.94); glycerol-3-phosphate dehydrogenase (NAD(+)) (EC 1.1.1.8). Genes: gpsA (FHQ18_08195, A0A5A8F3V3)
  sn-glycerol 3-phosphate + NAD(+) = dihydroxyacetone phosphate + NADH + H(+) [RHEA:11092]
  sn-glycerol 3-phosphate + NADP(+) = dihydroxyacetone phosphate + NADPH + H(+) [RHEA:11096]

Pathway: glycerophospholipid metabolism (membrane lipid metabolism) in Deferribacter autotrophicus.
